# Tyrosine metabolism - Candidatus Competibacteraceae bacterium Lyne_18-Q3-R50-59_BATAC.383_cln
KEGG pathway cbly00350
Organism: Candidatus Competibacteraceae bacterium Lyne_18-Q3-R50-59_BATAC.383_cln (Prokaryotes > Bacteria > other Gammaproteobacteria > unclassified Gammaproteobacteria)
Genes are placed on KEGG's reference pathway by orthology. The organism may not use every step.
Only part of this genome's gene assignments is listed here.
Class: Metabolism > Amino acid metabolism

Reactions
- Succinate semialdehyde => Succinate. Succinate semialdehyde + NAD+ + H2O <=> Succinate + NADH + H+ (R00713, EC 1.2.1.16). Catalysed by succinate-semialdehyde dehydrogenase / glutarate-semialdehyde dehydrogenase: gabD (IPM89_07820).
- Succinate semialdehyde => Succinate. Succinate semialdehyde + NADP+ + H2O <=> Succinate + NADPH + H+ (R00714, EC 1.2.1.16, 1.2.1.79). Catalysed by succinate-semialdehyde dehydrogenase / glutarate-semialdehyde dehydrogenase: gabD.
